L-threonine biosynthesis in Colletotrichum shisoi

Class: Amino-acid biosynthesis. Proteins placed by automatic annotation (unreviewed entries).

Sub-pathway: L-threonine from L-aspartate
Step 2 of 5: aspartate-semialdehyde dehydrogenase (EC 1.2.1.11). Genes: CSHISOI_00178 (A0A5Q4C7C7)
  L-aspartate 4-semialdehyde + phosphate + NADP(+) = 4-phospho-L-aspartate + NADPH + H(+) [RHEA:24284]
Step 3 of 5: homoserine dehydrogenase (EC 1.1.1.3). Genes: CSHISOI_01270 (A0A5Q4C675)
  L-homoserine + NADP(+) = L-aspartate 4-semialdehyde + NADPH + H(+) [RHEA:15761]
Step 4 of 5: homoserine kinase (EC 2.7.1.39). Genes: THR1-1 (CSHISOI_03289, A0A5Q4BYN2)
  L-homoserine + ATP = O-phospho-L-homoserine + ADP + H(+) [RHEA:13985]
Step 5 of 5: threonine synthase (EC 4.2.3.1). Genes: Thrc (CSHISOI_02201, A0A5Q4C1R5)
  O-phospho-L-homoserine + H2O = L-threonine + phosphate [RHEA:10840]
